Organism: Dioscorea dumetorum
Source: MapMan bin assignment (PLAZA 5.0)

Genes assigned to this bin (1):
- DDU914G0158

MapMan bin: Protein homeostasis > protein quality control > ER Quality Control (ERQC) machinery > calnexin/calreticulin chaperone system > UDP-glucose glycoprotein glucosyltransferase (UGGT)
Identifier: 19.1.1.1.2
Parent bin: Protein homeostasis > protein quality control > ER Quality Control (ERQC) machinery > calnexin/calreticulin chaperone system
